Pathway: Mycolic acid biosynthesis - Pseudomonas asiatica
KEGG pathway pasi00074
Organism: Pseudomonas asiatica (Prokaryotes > Bacteria > other Gammaproteobacteria > Pseudomonas)
Projected from a reference pathway through KEGG orthologs, so not all of it need apply to this organism.
Only part of this genome's gene assignments is listed here.
Class: Metabolism > Lipid metabolism

Mycolic acids are alpha-alkyl, beta-hydroxy long-chain fatty acids, which are essential components of the cell walls of mycobacteria and related bacteria such as Nocardia and Rhodococcus. The structures of mycolic acids are composed of a meromycolic chain and an alpha-branch. Functional groups and carbon chain lengths vary depending on the genus, species and strain levels of bacteria. Corynebacteria also synthesize mycolic acids, called corynomycolic acids, which are shorter and less modified than mycobacterial mycolic acids. In mycobacteria, the biosynthetic pathway starts with de novo synthesis and elongation of fatty acids by FAS I and FAS II, respectively. FAS II products undergo further elongation, desaturation and modification to produce meromycolic acids, while carboxylation of very-long-chain acyl-CoA further elongated by FAS I yields carboxyacyl-CoA (alpha-branch). Mycolic beta-ketoester formed by condensation of the activated meromycolic chain and the carboxylated acyl chain, upon reduction, leads to the mature mycolate, TMM (trehalose monomycolate). Mycolyltransferase (Ag85) then catalyzes the transfer of a mycolate from TMM to the cell wall arabinogalactan and to other TMMs to form mAGP and TDM (trehalose dimycolate), respectively.

## Reactions
* Malonyl-CoA + Acyl-carrier protein => Malonyl-[acyl-carrier protein]. Malonyl-CoA + Acyl-carrier protein <=> CoA + Malonyl-[acyl-carrier protein] (R01626, EC 2.3.1.39). Catalysed by [acyl-carrier-protein] S-malonyltransferase: fabD (LG197_12680).
* Apo-[acyl-carrier protein] => Acyl-carrier protein. CoA + Apo-[acyl-carrier protein] <=> Adenosine 3',5'-bisphosphate + Acyl-carrier protein (R01625, EC 2.7.8.7). Catalysed by enterobactin synthetase component D / holo-[acyl-carrier protein] synthase: LG197_27360.
